One carbon pool by folate in Pseudoalteromonas sp. (strain SM9913)
Subsystem of Path2Models BMID000000141765, a genome-scale metabolic model of Pseudoalteromonas sp. (strain SM9913). It holds 25 reactions and 23 genes.
The model assigns no subsystems; reactions are grouped by the KEGG pathway of their KEGG reaction, so a group may be only a fragment of its pathway. Arrows are two-way because the pipeline did not curate directions.

1. 5,10-Methylenetetrahydrofolate:dUMP C-methyltransferase, EC 2.1.1.45
   (6R)-5,10-methylenetetrahydrofolate + dUMP <=> dTMP + dihydrofolate(2-)  (intracellular)
   Genes: PSM_A2318 or MetaCyc_GH93_2348_MONOMER

2. 5,6,7,8-tetrahydrofolate:NAD+ oxidoreductase, EC 1.5.1.3
   H(+) + NADH(2-) + dihydrofolate(2-) <=> (6S)-5,6,7,8-tetrahydrofolate + NAD(+)  (intracellular)
   Genes: PSM_A0075 or PSM_A2690

3. dihydrofolate:NAD+ oxidoreductase, EC 1.5.1.3
   H(+) + NADH(2-) + folate <=> dihydrofolate(2-) + NAD(+)  (intracellular)
   Genes: PSM_A2690

4. 5,6,7,8-tetrahydrofolate:NADP+ oxidoreductase, EC 1.5.1.3
   H(+) + dihydrofolate(2-) + NADPH <=> NADP(+) + (6S)-5,6,7,8-tetrahydrofolate  (intracellular)
   Genes: PSM_A0075 or PSM_A2690 or MetaCyc_GH93_2725_MONOMER

5. dihydrofolate:NADP+ oxidoreductase, EC 1.5.1.3
   H(+) + NADPH + folate <=> dihydrofolate(2-) + NADP(+)  (intracellular)
   Genes: PSM_A2690

6. 5,10-methylenetetrahydrofolate:NADP+ oxidoreductase, EC 1.5.1.5
   (6R)-5,10-methylenetetrahydrofolate + NADP(+) <=> (6R)-5,10-methenyltetrahydrofolate + NADPH  (intracellular)
   Genes: PSM_A2126 or MetaCyc_GH93_2156_MONOMER

7. R04326, EC 2.1.2.2
   H2O + N(1)-(5-phospho-D-ribosyl)glycinamide(1-) + (6R)-5,10-methenyltetrahydrofolate <=> 2 H(+) + N(2)-formyl-N(1)-(5-phospho-D-ribosyl)glycinamide(2-) + (6S)-5,6,7,8-tetrahydrofolate  (intracellular)
   Genes: PSM_A1104

8. 10-Formyltetrahydrofolate:5'-phosphoribosylglycinamide formyltransferase, EC 2.1.2.2
   H(+) + N(2)-formyl-N(1)-(5-phospho-D-ribosyl)glycinamide(2-) + (6S)-5,6,7,8-tetrahydrofolate <=> 10-formyltetrahydrofolate(2-) + N(1)-(5-phospho-D-ribosyl)glycinamide(1-)  (intracellular)
   Genes: PSM_A1104 or PSM_A2745 or MetaCyc_GH93_1120_MONOMER

9. 10-Formyltetrahydrofolate:5'-phosphoribosyl-5-amino-4-imidazolecarboxamide formyltransferase, EC 2.1.2.3
   10-formyltetrahydrofolate(2-) + 5-amino-1-(5-phospho-D-ribosyl)imidazole-4-carboxamide(2-) <=> 5-formamido-1-(5-phospho-D-ribosyl)imidazole-4-carboxamide(2-) + (6S)-5,6,7,8-tetrahydrofolate  (intracellular)
   Genes: PSM_A2745 or PSM_A1104 or MetaCyc_GH93_2779_MONOMER

10. 5,10-Methylenetetrahydrofolate:glycine hydroxymethyltransferase, EC 2.1.2.1
   (6R)-5,10-methylenetetrahydrofolate + H2O + glycine <=> L-serine + (6S)-5,6,7,8-tetrahydrofolate  (intracellular)
   Genes: PSM_A0700 or PSM_A0539 or MetaCyc_GH93_712_MONOMER

11. S-aminomethyldihydrolipoylprotein:(6S)-tetrahydrofolate aminomethyltransferase (ammonia-forming), EC 2.1.2.10
   NH4(+) + dihydrolipoylprotein + (6R)-5,10-methylenetetrahydrofolate <=> (6S)-5,6,7,8-tetrahydrofolate + S(8)-aminomethyldihydrolipoylprotein  (intracellular)
   Genes: PSM_A0539 or PSM_A0700

12. 5-Methyltetrahydrofolate:L-homocysteine S-methyltransferase, EC 2.1.1.13, 2.1.1.14
   L-methionine zwitterion + (6S)-5,6,7,8-tetrahydrofolate <=> homocysteine zwitterion + 5-methyltetrahydrofolate(2-)  (intracellular)
   Genes: PSM_A0873 or PSM_B0016 or MetaCyc_GH93_3138_MONOMER or MetaCyc_GH93_890_MONOMER

13. 5-methyltetrahydrofolate:ferredoxin oxidoreductase, EC 1.5.7.1
   2 H(+) + 2 reduced ferredoxin + (6R)-5,10-methylenetetrahydrofolate <=> 2 oxidized ferredoxin + 5-methyltetrahydrofolate(2-)  (intracellular)
   Genes: MetaCyc_GH93_1956_MONOMER

14. 5-methyltetrahydrofolate:NAD+ oxidoreductase, EC 1.5.1.20
   H(+) + NADH(2-) + (6R)-5,10-methylenetetrahydrofolate <=> 5-methyltetrahydrofolate(2-) + NAD(+)  (intracellular)
   Genes: MetaCyc_GH93_1956_MONOMER

15. Trimethylsulfonium:tetrahydrofolate N-methyltransferase, EC 2.1.1.19
   H(+) + 5-methyltetrahydrofolate(2-) + dimethyl sulfide <=> trimethylsulfonium + (6S)-5,6,7,8-tetrahydrofolate  (intracellular)

16. 10-Formyltetrahydrofolate amidohydrolase, EC 3.5.1.10
   H2O + 10-formyltetrahydrofolate(2-) <=> H(+) + formate + (6S)-5,6,7,8-tetrahydrofolate  (intracellular)
   Genes: PSM_A2361 or MetaCyc_GH93_2391_MONOMER

17. Formate:tetrahydrofolate ligase (ADP-forming), EC 3.5.4.9, 6.3.4.3
   ATP + formate + (6S)-5,6,7,8-tetrahydrofolate <=> 10-formyltetrahydrofolate(2-) + ADP + phosphate  (intracellular)
   Genes: PSM_A1104 or PSM_A2745 or MetaCyc_GH93_2156_MONOMER

18. 5,10-Methenyltetrahydrofolate 5-hydrolase (decyclizing), EC 3.5.4.9, 6.3.4.3
   H2O + (6R)-5,10-methenyltetrahydrofolate <=> H(+) + 10-formyltetrahydrofolate(2-)  (intracellular)
   Genes: PSM_A2126 or MetaCyc_GH93_2156_MONOMER

19. 10-Formyltetrahydrofolate:L-methionyl-tRNA N-formyltransferase, EC 2.1.2.9
   (6S)-5,6,7,8-tetrahydrofolate + N-formylmethionyl-tRNA(fMet) <=> 10-formyltetrahydrofolate(2-) + Met-tRNA(Met)  (intracellular)
   Genes: PSM_A0025

20. 5,6,7,8-tetrahydrofolate:NAD+ oxidoreductase, EC 1.5.1.3
   2 H(+) + 2 NADH(2-) + folate <=> (6S)-5,6,7,8-tetrahydrofolate + 2 NAD(+)  (intracellular)
   Genes: PSM_A2690

21. 5,10-methylenetetrahydrofolate:NAD+ oxidoreductase, EC 1.5.1.15, 1.5.1.5
   (6R)-5,10-methylenetetrahydrofolate + NAD(+) <=> NADH(2-) + (6R)-5,10-methenyltetrahydrofolate  (intracellular)
   Genes: PSM_A2126 or MetaCyc_GH93_2156_MONOMER

22. 5-Formyltetrahydrofolate cyclo-ligase (ADP-forming), EC 6.3.3.2
   H(+) + ATP + 5-Formyltetrahydrofolate <=> H(+) + (6R)-5,10-methenyltetrahydrofolate + ADP + phosphate  (intracellular)
   Genes: PSM_A2395

23. S-Aminomethyldihydrolipoylprotein:(6S)-tetrahydrofolate aminomethyltransferase (ammonia-forming), EC 2.1.2.10
   H2O + (6R)-5,10-methenyltetrahydrofolate <=> H(+) + 5-Formyltetrahydrofolate  (intracellular)
   Genes: PSM_A0539

24. 5,6,7,8-tetrahydrofolate:NADP+ oxidoreductase, EC 1.5.1.3
   2 H(+) + 2 NADPH + folate <=> 2 NADP(+) + (6S)-5,6,7,8-tetrahydrofolate  (intracellular)
   Genes: PSM_A2690

25. 5,10-Methylenetetrahydrofolate:D-alanine 2-hydroxymethyltransferase, EC 2.1.2.7
   D-alanine zwitterion + (6R)-5,10-methylenetetrahydrofolate + H2O <=> 2-methylserine zwitterion + (6S)-5,6,7,8-tetrahydrofolate  (intracellular)
   Genes: PSM_A0539 or PSM_A0700